Gut microbiome atlas model msp_0507: Sphingolipid metabolism
Organism: unclassified Lachnospiraceae (metagenomic species pangenome msp_0507)
7 reactions.
The model file names no subsystems; reactions are grouped by the subsystem or pathway that their identifiers have in BiGG, VMH, KEGG or MetaCyc, so a group may be only a fragment of its pathway.

1. Sphinganine:NADP+ 3-oxidoreductase, EC 1.1.1.102
   NADPH + H+ + 3-Dehydrosphinganine => NADP + Sphinganine  (cytosol)

2. beta-D-Galactosyl-1,4-beta-D-glucosylceramide galactohydrolase, EC 3.2.1.23
   H2O + LacCer => beta D-Galactose + Glucocerebroside  (cytosol)

3. D-Glucosyl-N-acylsphingosine glucohydrolase, EC 3.2.1.45
   H2O + Glucocerebroside => D-Glucose + Ceramide  (cytosol)

4. Acylneuraminyl hydrolase, EC 3.2.1.18
   H2O + GM4 => Neu5Ac + Cerebroside  (cytosol)

5. Sulfatide sulfohydrolase, EC 3.1.6.1, 3.1.6.8
   H2O + Sulfatide => Sulfate + H+ + Cerebroside  (cytosol)

6. beta-D-Galactosyl-1,4-beta-D-glucosylceramide galactohydrolase, EC 3.2.1.23
   H2O + LacCer => Galactose + Glucocerebroside  (cytosol)

7. Digalactosylceramide galactohydrolase, EC 3.2.1.22
   H2O + Digalactosylceramide => Galactose + Cerebroside  (cytosol)